Butanoate metabolism in Thermobrachium celere DSM 8682
Subsystem of EMBL GEMs Thermobrachium celere DSM 8682, a genome-scale metabolic model of Thermobrachium celere DSM 8682. It holds 3 reactions and 3 genes.
The model file names no subsystems; reactions are grouped by the subsystem or pathway that their identifiers have in BiGG, VMH, KEGG or MetaCyc, so a group may be only a fragment of its pathway.

- ATP + Butyrate (n-C4:0) → ADP + Butanoyl phosphate in the cytosol. Butyrate kinase (EC 2.7.2.7), encoded by WP_018661038.1.
- Butanoyl-CoA + Phosphate ⇌ CoA + Butanoyl phosphate in the cytosol. Phosphate butyryltransferase (EC 2.3.1.19), encoded by WP_018661036.1 or WP_018662546.1.
- CO2 + H2O ⇌ H+ + Bicarbonate in the cytosol. HCO3 equilibration reaction (EC 4.2.1.1), spontaneous (no gene).